Glycine cleavage in Chroococcidiopsis thermalis PCC 7203

Genome GCF_000317125.1 (Cyanobacteriota); 5 of 5 orthologous groups present.

- GcvP1, Glycine cleavage system protein P (pyridoxal-binding), N-terminal domain (COG0403; EC 1.4.4.2): CHRO_RS26335 (WP_015157279.1, 988 aa)
  N(6)-[(R)-lipoyl]-L-lysyl-[glycine-cleavage complex H protein] + glycine + H(+) = N(6)-[(R)-S(8)-aminomethyldihydrolipoyl]-L-lysyl-[glycine-cleavage complex H protein] + CO2
- GcvP2, Glycine cleavage system protein P (pyridoxal-binding), C-terminal domain (COG1003; EC 1.4.4.2): CHRO_RS26335 (WP_015157279.1, 988 aa)
  N(6)-[(R)-lipoyl]-L-lysyl-[glycine-cleavage complex H protein] + glycine + H(+) = N(6)-[(R)-S(8)-aminomethyldihydrolipoyl]-L-lysyl-[glycine-cleavage complex H protein] + CO2
- GcvT, Glycine cleavage system protein T (aminomethyltransferase) (COG0404; EC 2.1.2.10): CHRO_RS21855 (WP_015156403.1, 406 aa), CHRO_RS22795 (WP_015156590.1, 217 aa), CHRO_RS22800 (WP_015156591.1, 966 aa), CHRO_RS26325 (WP_015157277.1, 377 aa)
  N(6)-[(R)-S(8)-aminomethyldihydrolipoyl]-L-lysyl-[protein] + (6S)-5,6,7,8-tetrahydrofolate = N(6)-[(R)-dihydrolipoyl]-L-lysyl-[protein] + (6R)-5,10-methylene-5,6,7,8-tetrahydrofolate + NH4(+)
- GcvH, Glycine cleavage system protein H (lipoate-binding) (COG0509): CHRO_RS26330 (WP_015157278.1, 129 aa)
- Lpd, Dihydrolipoyl dehydrogenase (COG1249; EC 1.8.1.4): CHRO_RS09935 (WP_015154073.1, 449 aa), CHRO_RS09940 (WP_015154074.1, 459 aa), CHRO_RS14115 (WP_015154896.1, 476 aa), CHRO_RS16280 (WP_015155328.1, 474 aa), CHRO_RS19790 (WP_015155998.1, 505 aa), CHRO_RS27770 (WP_015162945.1, 447 aa)
  N(6)-[(R)-dihydrolipoyl]-L-lysyl-[protein] + NAD(+) = N(6)-[(R)-lipoyl]-L-lysyl-[protein] + NADH + H(+)
